Pathway: Aminobenzoate degradation - Botrimarina mediterranea
KEGG pathway bmei00627
Organism: Botrimarina mediterranea (Prokaryotes > Bacteria > Planctomycetota > Botrimarina)
Genes are placed on KEGG's reference pathway by orthology. The organism may not use every step.
Class: Metabolism > Xenobiotics biodegradation and metabolism

## Reactions
* Benzoyl phosphate => Benzoate. Benzoyl phosphate + H2O <=> Benzoate + Orthophosphate (R01421, EC 3.6.1.7). Catalysed by acylphosphatase: acyP (Spa11_15230).
* Phenol => 4-Hydroxybenzoate. 4-Hydroxybenzoate <=> Phenol + CO2 (R01238, EC 4.1.1.61). Catalysed by flavin prenyltransferase: Spa11_41170.
